Organism: Oryza sativa Japonica Group
Source: MapMan bin assignment (MapMan store resource 541)

Methylated binding component SUVH1/3 (4):
LOC4327359, LOC4350865, LOC4339168, LOC107277010

MapMan bin: Chromatin organisation > DNA methylation > RNA-directed DNA methylation (RdDM) pathway > downstream SUVH-DNAJ methylation reader complex
Identifier: 12.5.1.16
Parent bin: Chromatin organisation > DNA methylation > RNA-directed DNA methylation (RdDM) pathway
Child terms with annotated genes: Chromatin organisation > DNA methylation > RNA-directed DNA methylation (RdDM) pathway > downstream SUVH-DNAJ methylation reader complex > methylated DNA binding component SUVH1/3 (4)
